UMP biosynthesis via salvage pathway in Cohnella luojiensis

Class: Pyrimidine metabolism. Proteins placed by automatic annotation (unreviewed entries).

Sub-pathway: UMP from uracil
Step 1 of 1: uracil phosphoribosyltransferase (EC 2.4.2.9). Genes: upp (E2980_06075, A0A4Y8M3D3)
  UMP + diphosphate = 5-phospho-alpha-D-ribose 1-diphosphate + uracil [RHEA:13017]

Sub-pathway: UMP from uridine
Step 1 of 1: uridine/cytidine kinase (EC 2.7.1.48). Genes: E2980_13195 (A0A4Y8LWW6)
  cytidine + ATP = CMP + ADP + H(+) [RHEA:24674]
  uridine + ATP = UMP + ADP + H(+) [RHEA:16825]
